Organism: Mus musculus
Source: Rat Genome Database disease ontology annotations
Evidence codes: ISO sequence orthology

Genes annotated directly (2):
- Map3k13 (mitogen-activated protein kinase kinase kinase 13): ISO PMID:33334899
- Mir222 (microRNA 222): disease progression, ISO PMID:25429911

Disease: gastroesophageal adenocarcinoma
A gastroesophageal cancer that has material basis in abnormally proliferating cells, derives from epithelial cells, which originate in glandular tissue.
Identifier: DOID:0080375
Synonyms: gastric and esophageal adenocarcinoma; gastro-esophageal adenocarcinoma
Parent terms: is a gastroesophageal cancer; is a adenocarcinoma
